Pathway: Proteasome - Halodesulfurarchaeum formicicum HTSR1
KEGG pathway halh03050
Organism: Halodesulfurarchaeum formicicum HTSR1 (Prokaryotes > Archaea > Methanobacteriota > Halodesulfurarchaeum)
Derived from the reference map by orthology, which does not show that the pathway is active here.
Class: Genetic Information Processing > Folding, sorting and degradation

Genes:
HTSR_0130: proteasome-activating nucleotidase [K03420]
HTSR_0981: proteasome-activating nucleotidase [K03420]
psmA2 (HTSR_1527): proteasome alpha subunit [K03432; EC 3.4.25.1]
psmA (HTSR_0595): proteasome subunit alpha [K03432; EC 3.4.25.1]
psmB2 (HTSR_1526): proteasome beta subunit [K03433; EC 3.4.25.1]
psmB (HTSR_0821): proteasome subunit beta [K03433; EC 3.4.25.1]
